Rossellomorea vietnamensis 151-6

Carbohydrate-active enzymes of this genome, by CAZy family (locus or protein name [GenBank protein]).
Taxonomy ID: 218284
Lineage: cellular organisms; Bacteria; Bacillati; Bacillota; Bacilli; Caryophanales; Bacillaceae; Rossellomorea
Glycoside Hydrolases (GH) in 28 proteins; GlycosylTransferases (GT) in 43 proteins; Carbohydrate Esterases (CE) in 9 proteins; Carbohydrate-Binding Modules (CBM) in 21 proteins

GH1
  FHE72_02920 [QHE60093.1]
GH2
  FHE72_21775 [QHE63322.1]
GH3
  FHE72_03560 (NagZ) [QHE60213.1]
GH4
  FHE72_21140 [QHE63236.1]
  FHE72_06305 [QHE60697.1]
GH13
  FHE72_04395 [QHE60363.1]
  FHE72_07175 [QHE60829.1]
  FHE72_08025 [QHE60968.1]
  FHE72_21945 (TreC) [QHE63351.1]
  FHE72_15315 [QHE62229.1]
  FHE72_21100 [QHE63230.1]
GH16+CBM4+CBM4+CBM4
  FHE72_03350 [QHE60171.1]
GH23
  FHE72_08250 [QHE61008.1]
GH30
  FHE72_02925 [QHE60094.1]
GH43
  FHE72_21800 [QHE63919.1]
GH66
  FHE72_04375 [QHE60359.1]
GH94
  FHE72_21125 [QHE63233.1]
GH170
  FHE72_21245 [QHE63253.1]
  FHE72_06275 [QHE60691.1]
GH176
  FHE72_05915 [QHE60630.1]
GH193
  FHE72_05820 [QHE60613.1]
GHnc
  FHE72_11905 [QHE61639.1]
  FHE72_11255 [QHE61533.1]
GHnc+GT4
  FHE72_14975 [QHE62174.1]
GT1
  FHE72_17535 [QHE62625.1]
GT2
  FHE72_01290 [QHE59827.1]
  FHE72_04685 [QHE60415.1]
  FHE72_01340 [QHE59837.1]
  FHE72_20515 [QHE63123.1]
  FHE72_11050 [QHE61503.1]
  FHE72_14460 [QHE63806.1]
  FHE72_13275 [QHE63791.1]
  FHE72_10240 [QHE61367.1]
  FHE72_21850 [QHE63334.1]
  FHE72_16275 [QHE62398.1]
  FHE72_12660 [QHE61769.1]
GT4
  FHE72_01335 [QHE59836.1]
  FHE72_01355 [QHE59840.1]
  FHE72_01285 [QHE59826.1]
  FHE72_01280 [QHE59825.1]
  FHE72_01360 [QHE59841.1]
  FHE72_01330 [QHE59835.1]
  FHE72_01350 [QHE59839.1]
  FHE72_21875 (fragment) [QHE63339.1]
  FHE72_14160 [QHE62033.1]
  FHE72_21855 [QHE63335.1]
  FHE72_10250 [QHE61369.1]
  FHE72_22045 [QHE63369.1]
  FHE72_22065 [QHE63373.1]
  FHE72_22040 [QHE63923.1]
  FHE72_21860 [QHE63336.1]
  FHE72_13855 (BshA) [QHE61977.1]
  FHE72_21870 (fragment) [QHE63338.1]
GT5
  FHE72_18685 (GlgA) [QHE62824.1]
GT27
  FHE72_10290 [QHE61377.1]
GT28
  FHE72_13265 [QHE61875.1]
GT35
  FHE72_18680 (GlgP) [QHE62823.1]
GT51
  FHE72_19490 [QHE62945.1]
  FHE72_18140 [QHE62726.1]
  FHE72_22610 [QHE63471.1]
  FHE72_13780 [QHE61964.1]
GT119
  FHE72_01565 [QHE59873.1]
  FHE72_09360 (SpovE) [QHE61214.1]
  FHE72_09120 [QHE61169.1]
GT121
  FHE72_21865 [QHE63337.1]
GT122
  FHE72_01295 [QHE59828.1]
CE4
  FHE72_04695 [QHE60417.1]
  FHE72_05380 [QHE60538.1]
  FHE72_03445 (PdaA) [QHE60190.1]
  FHE72_10055 [QHE61335.1]
  FHE72_00945 (PdaB) [QHE63613.1]
CE7
  FHE72_21545 [QHE63281.1]
CE9
  FHE72_18890 (NagA) [QHE62838.1]
  FHE72_21525 (NagA) [QHE63277.1]
CE14
  FHE72_13860 (Bshb1) [QHE61978.1]
CBM34+GH13
  FHE72_08005 [QHE60964.1]
CBM50
  FHE72_10490 [QHE61411.1]
  FHE72_11890 [QHE61637.1]
  FHE72_23200 [QHE63573.1]
  FHE72_08705 [QHE61091.1]
  FHE72_11675 (SafA) [QHE61601.1]
  FHE72_14165 [QHE62034.1]
  FHE72_15840 (SafA) [QHE62322.1]
  FHE72_01540 (SafA) [QHE63619.1]
  FHE72_16075 (SpoviD) [QHE62363.1]
  FHE72_20165 [QHE63060.1]
CBM50+CBM50
  FHE72_11885 [QHE61636.1]
  FHE72_14910 [QHE62163.1]
  FHE72_14195 [QHE62040.1]
CBM50+CBM50+CBM50
  FHE72_21930 [QHE63348.1]
  FHE72_22105 [QHE63380.1]
CBM50+CBM50+CBM50+GH18
  FHE72_07690 [QHE60914.1]
CBM50+CBM50+GH18
  FHE72_00140 [QHE59651.1]
CBM68+CBM48+GH13
  FHE72_18385 (PulA) [QHE62771.1]